A KEGG organism pathway
Organism: Methylocapsa polymorpha (Prokaryotes > Bacteria > Alphaproteobacteria > Methylocapsa)
Genes are placed on KEGG's reference pathway by orthology. The organism may not use every step.

Genes
- RZS28_10005: TolC family outer membrane protein [K12340]
- gspD (RZS28_02320): (GenBank) type II secretion system secretin GspD [K02453]
- RZS28_02330: type II secretion system F family protein [K02455]
- gspG (RZS28_02335): (GenBank) type II secretion system major pseudopilin GspG [K02456]
- RZS28_02340: prepilin-type N-terminal cleavage/methylation domain-containing protein [K02457]
- RZS28_02345: prepilin-type N-terminal cleavage/methylation domain-containing protein [K02458]
- RZS28_02350: prepilin-type N-terminal cleavage/methylation domain-containing protein [K02459]
- RZS28_02355: type II secretion system protein GspK [K02460]
- RZS28_02360: hypothetical protein [K02461]
- gspM (RZS28_02370): (GenBank) type II secretion system protein GspM [K02462]
- RZS28_02325: ATPase, T2SS/T4P/T4SS family [K02454; EC 7.4.2.8]
- secD (RZS28_16005): (GenBank) protein translocase subunit SecD [K03072]
- secF (RZS28_16010): (GenBank) protein translocase subunit SecF [K03074]
- secE (RZS28_02270): (GenBank) preprotein translocase subunit SecE [K03073]
- secG (RZS28_16835): (GenBank) preprotein translocase subunit SecG [K03075]
- secY (RZS28_16545): (GenBank) preprotein translocase subunit SecY [K03076]
- yajC (RZS28_16000): (GenBank) preprotein translocase subunit YajC [K03210]
- yidC (RZS28_02860): (GenBank) membrane protein insertase YidC [K03217]
- yidC (RZS28_13580): (GenBank) membrane protein insertase YidC [K03217]
- secA (RZS28_08730): (GenBank) preprotein translocase subunit SecA [K03070; EC 7.4.2.8]
- ftsY (RZS28_07180): (GenBank) signal recognition particle-docking protein FtsY [K03110]
- secB (RZS28_00205): (GenBank) protein-export chaperone SecB [K03071]
- ffh (RZS28_13995): (GenBank) signal recognition particle protein [K03106; EC 3.6.5.4]
- RZS28_16400: twin-arginine translocase TatA/TatE family subunit [K03116]
- tatB (RZS28_16405): (GenBank) Sec-independent protein translocase protein TatB [K03117]
- tatC (RZS28_16410): (GenBank) twin-arginine translocase subunit TatC [K03118]
- tssM (RZS28_07425): (GenBank) type VI secretion system membrane subunit TssM [K11891]
- icmH (RZS28_07430): (GenBank) type IVB secretion system protein IcmH/DotU [K11892]

This pathway is Bacterial secretion system - Methylocapsa polymorpha.
KEGG pathway mpol03070
Class: Environmental Information Processing > Membrane transport

Gram-negative bacteria secrete a wide range of proteins whose functions include biogenesis of organelles, such as pilli and flagella, nutrient acquisition, virulence, and efflux of drugs and other toxins. Six distinct secretion systems have been shown to mediate protein export through the inner and outer membranes of Gram-negative bacteria. These pathways are highly conserved throughout the Gram-negative bacterial species. In Gram-positive bacteria, secreted proteins are commonly translocated across the single membrane by the Sec pathway or the two-arginine (Tat) pathway.
